# Citrate cycle (TCA cycle) - Gekko japonicus (Schlegel's Japanese gecko)
KEGG pathway gja00020
Organism: Gekko japonicus (Schlegel's Japanese gecko) (Eukaryotes > Animals > Reptiles > Squamata)
Derived from the reference map by orthology, which does not show that the pathway is active here.
Class: Metabolism > Carbohydrate metabolism

Citrate cycle (TCA cycle, Krebs cycle) (module M00009, complete in this genome)
Step 1: Acetyl-CoA + Oxaloacetate <=> Citrate. Citrate + CoA <=> Acetyl-CoA + H2O + Oxaloacetate (R00351, EC 2.3.3.1). Catalysed by citrate synthase: CS (107120917).
Step 2: Citrate <=> Isocitrate. Citrate <=> cis-Aconitate + H2O (R01325, EC 4.2.1.3). Catalysed by aconitate hydratase: ACO1 (107113236), ACO2 (107117119). Then: Isocitrate <=> cis-Aconitate + H2O (R01900, EC 4.2.1.3). Catalysed by aconitate hydratase: ACO1, ACO2. Alternatively: Citrate <=> Isocitrate (R01324, EC 4.2.1.3). Catalysed by aconitate hydratase: ACO1, ACO2.
Step 3: Isocitrate => 2-Oxoglutarate. Isocitrate + NADP+ <=> Oxalosuccinate + NADPH + H+ (R01899, EC 1.1.1.42). Catalysed by isocitrate dehydrogenase: IDH1 (107105898), IDH2 (107125389). Then: Oxalosuccinate <=> 2-Oxoglutarate + CO2 (R00268, EC 1.1.1.42). Catalysed by isocitrate dehydrogenase: IDH1, IDH2. Alternatively: Isocitrate + NADP+ <=> 2-Oxoglutarate + CO2 + NADPH + H+ (R00267, EC 1.1.1.42). Catalysed by isocitrate dehydrogenase: IDH1, IDH2. Alternatively: Isocitrate + NAD+ <=> 2-Oxoglutarate + CO2 + NADH + H+ (R00709, EC 1.1.1.41). Catalysed by isocitrate dehydrogenase (NAD+): IDH3G (107105573), IDH3A (107110629), IDH3B (107117632).
Step 4: 2-Oxoglutarate + Enzyme N6-(lipoyl)lysine => [Dihydrolipoyllysine-residue succinyltransferase] S-succinyldihydrolipoyllysine. 2-Oxoglutarate + Thiamin diphosphate <=> 3-Carboxy-1-hydroxypropyl-ThPP + CO2 (R00621, EC 1.2.4.2). Catalysed by 2-oxoglutarate dehydrogenase E1 component: 107112812, OGDH (107115362). Then: 3-Carboxy-1-hydroxypropyl-ThPP + Enzyme N6-(lipoyl)lysine <=> [Dihydrolipoyllysine-residue succinyltransferase] S-succinyldihydrolipoyllysine + Thiamin diphosphate (R03316, EC 1.2.4.2). Catalysed by 2-oxoglutarate dehydrogenase E1 component: 107112812, OGDH. Alternatively: 2-Oxoglutarate + Enzyme N6-(lipoyl)lysine <=> [Dihydrolipoyllysine-residue succinyltransferase] S-succinyldihydrolipoyllysine + CO2 (R01700, EC 1.2.4.2). Catalysed by 2-oxoglutarate dehydrogenase E1 component: 107112812, OGDH.
Step 5: [Dihydrolipoyllysine-residue succinyltransferase] S-succinyldihydrolipoyllysine <=> Succinyl-CoA + Enzyme N6-(dihydrolipoyl)lysine. Succinyl-CoA + Enzyme N6-(dihydrolipoyl)lysine <=> CoA + [Dihydrolipoyllysine-residue succinyltransferase] S-succinyldihydrolipoyllysine (R02570, EC 2.3.1.61). Catalysed by 2-oxoglutarate dehydrogenase E2 component (dihydrolipoamide succinyltransferase): DLST (107118322).
Step 6: Enzyme N6-(dihydrolipoyl)lysine <=> Enzyme N6-(lipoyl)lysine. Enzyme N6-(dihydrolipoyl)lysine + NAD+ <=> Enzyme N6-(lipoyl)lysine + NADH + H+ (R07618, EC 1.8.1.4). Catalysed by dihydrolipoyl dehydrogenase: DLD (107119908).
Step 7: Succinyl-CoA <=> Succinate. GTP + Succinate + CoA <=> GDP + Orthophosphate + Succinyl-CoA (R00432, EC 6.2.1.4). Catalysed by succinyl-CoA synthetase alpha subunit: SUCLG1 (107117014); succinyl-CoA synthetase beta subunit: 107107529, SUCLA2 (107112881), SUCLG2 (107121327). Alternatively: ITP + Succinate + CoA <=> IDP + Orthophosphate + Succinyl-CoA (R00727, EC 6.2.1.4). Catalysed by succinyl-CoA synthetase alpha subunit: SUCLG1; succinyl-CoA synthetase beta subunit: 107107529, SUCLA2, SUCLG2.
Step 8: Succinate <=> Fumarate. Quinone + Succinate <=> Hydroquinone + Fumarate (R02164, EC 1.3.5.1). Catalysed by succinate dehydrogenase (ubiquinone) flavoprotein subunit: SDHA (107118404); succinate dehydrogenase (ubiquinone) iron-sulfur subunit: SDHB (107111390); succinate dehydrogenase (ubiquinone) cytochrome b560 subunit: SDHC (107109900); succinate dehydrogenase (ubiquinone) membrane anchor subunit: SDHD (107116139).
Step 9: Fumarate <=> (S)-Malate. (S)-Malate <=> Fumarate + H2O (R01082, EC 4.2.1.2). Catalysed by fumarate hydratase, class II: FH (107118396).
Step 10: (S)-Malate <=> Oxaloacetate. (S)-Malate + NAD+ <=> Oxaloacetate + NADH + H+ (R00342, EC 1.1.1.37). Catalysed by malate dehydrogenase: MDH1 (107120025); malate dehydrogenase: MDH2 (107107697).

Pyruvate oxidation, pyruvate => acetyl-CoA (module M00307, complete in this genome)
Step 1: Pyruvate + Thiamin diphosphate => 2-(alpha-Hydroxyethyl)thiamine diphosphate. Pyruvate + Thiamin diphosphate <=> 2-(alpha-Hydroxyethyl)thiamine diphosphate + CO2 (R00014, EC 1.2.4.1). Catalysed by pyruvate dehydrogenase E1 component subunit alpha: PDHA1 (107115848); pyruvate dehydrogenase E1 component subunit beta: PDHB (107119615).
Step 2: 2-(alpha-Hydroxyethyl)thiamine diphosphate + Enzyme N6-(lipoyl)lysine <=> [Dihydrolipoyllysine-residue acetyltransferase] S-acetyldihydrolipoyllysine + Thiamin diphosphate (R03270, EC 1.2.4.1). Catalysed by pyruvate dehydrogenase E1 component subunit alpha: PDHA1; pyruvate dehydrogenase E1 component subunit beta: PDHB.
Step 3: [Dihydrolipoyllysine-residue acetyltransferase] S-acetyldihydrolipoyllysine <=> Acetyl-CoA + Enzyme N6-(dihydrolipoyl)lysine. Acetyl-CoA + Enzyme N6-(dihydrolipoyl)lysine <=> CoA + [Dihydrolipoyllysine-residue acetyltransferase] S-acetyldihydrolipoyllysine (R02569, EC 2.3.1.12). Catalysed by pyruvate dehydrogenase E2 component (dihydrolipoyllysine-residue acetyltransferase): DLAT (107116149).
- Alternative to steps 1-3: Pyruvate => Acetyl-CoA. Pyruvate + CoA + NAD+ <=> Acetyl-CoA + CO2 + NADH + H+ (R00209, EC 1.2.1.104). Catalysed by pyruvate dehydrogenase E1 component subunit alpha: PDHA1; pyruvate dehydrogenase E1 component subunit beta: PDHB; dihydrolipoyl dehydrogenase: DLD; pyruvate dehydrogenase E2 component (dihydrolipoyllysine-residue acetyltransferase): DLAT.
Step 4: Enzyme N6-(dihydrolipoyl)lysine <=> Enzyme N6-(lipoyl)lysine. Reaction R07618 (DLD), as in step 6 of module M00009.

Further reactions
- Acetyl-CoA + Oxaloacetate <=> Citrate. ATP + Citrate + CoA <=> ADP + Orthophosphate + Acetyl-CoA + Oxaloacetate (R00352, EC 2.3.3.8). Catalysed by ATP citrate (pro-S)-lyase: ACLY (107116244).
- Oxaloacetate => Phosphoenolpyruvate. GTP + Oxaloacetate <=> GDP + Phosphoenolpyruvate + CO2 (R00431, EC 4.1.1.32). Catalysed by phosphoenolpyruvate carboxykinase (GTP): PCK1 (107111301), PCK2 (107112379).
- Oxaloacetate => Phosphoenolpyruvate. ITP + Oxaloacetate <=> IDP + Phosphoenolpyruvate + CO2 (R00726, EC 4.1.1.32). Catalysed by phosphoenolpyruvate carboxykinase (GTP): PCK1, PCK2.
- Pyruvate => Oxaloacetate. ATP + Pyruvate + HCO3- <=> ADP + Orthophosphate + Oxaloacetate (R00344, EC 6.4.1.1). Catalysed by pyruvate carboxylase: PC (107118040).

Modules complete in this genome
- Citrate cycle, first carbon oxidation, oxaloacetate => 2-oxoglutarate (M00010)
- Citrate cycle, second carbon oxidation, 2-oxoglutarate => oxaloacetate (M00011)
- Gluconeogenesis, oxaloacetate => fructose-6P (M00003)
- Citrate cycle (TCA cycle, Krebs cycle) (M00009)
- Pyruvate oxidation, pyruvate => acetyl-CoA (M00307)
